Solute transport > carrier-mediated transport > DMT superfamily > NST-TPT group > nucleotide sugar transporter (CSTLP)
Panicum hallii, MapMan bin assignment (PLAZA 5.0)

Identifier: 24.2.1.1.7
Parent bin: Solute transport > carrier-mediated transport > DMT superfamily > NST-TPT group

Genes assigned to this bin (3):
- Pahal.2G421200
- Pahal.4G134200
- Pahal.6G100400
